Organism: Petunia axillaris
Source: MapMan bin assignment (PLAZA 5.0)

Genes assigned to this bin (1):
- Peaxi162Scf00314g00331

MapMan bin: Vesicle trafficking > endocytic trafficking > Retromer-mediated protein recycling > Retromer complex > component VPS26c
Identifier: 22.4.2.1.4
Parent bin: Vesicle trafficking > endocytic trafficking > Retromer-mediated protein recycling > Retromer complex
